Choline catabolism

Organism: Mus musculus
Source: Reactome R-MMU-6798163; GO: choline catabolic process (GO:0042426)

Inferred computationally, by protein orthology, from the curated human pathway; names of forms and residue numbers follow that pathway's proteins.

Part of: Amino acid and derivative metabolism

PMID: 20446114, 22483274

Steps in order:

(1) choline(out) + n H(+)(in) = choline(in) + n H(+)(out)
Inputs: 2 H+ [mitochondrial matrix] + Cho [cytosol]
Outputs: 2 H+ [cytosol] + Cho [mitochondrial matrix]
Catalyst: SLC44A1,2 [mitochondrial outer membrane], choline transmembrane transporter activity
Where:
  Cho = choline
  SLC44A1,2 = any of Slc44a1, Slc44a2
PMID: 19236841, 19357133
Follows, from another pathway: CTL1-5 can mediate the uptake of choline (in Synthesis of PC)
Leads to: step 2

(2) CHDH oxidises Cho to BETALD
Inputs: hydrogen acceptor + Cho
Outputs: hydrogen donor + BETALD
Location: mitochondrial matrix
Catalyst: CHDH [mitochondrial inner membrane], choline dehydrogenase activity (EC 1.1.99.1)
Where:
  BETALD = betaine aldehyde
PMID: 12951056, 14429690
Leads to: step 3

(3) ALDH7A1 oxidises BETALD to BET
Inputs: NAD + H2O + BETALD
Outputs: 2 H+ + BET + NADH
Location: mitochondrial matrix
Catalyst: Aldh7a1, betaine-aldehyde dehydrogenase (NAD+) activity (EC 1.2.1.8)
Where:
  BET = glycine betaine
PMID: 20207735
Leads to: step 4

(4) BET translocates from mitochondrial matrix to cytosol
Inputs: Na+ [mitochondrial matrix] + BET [mitochondrial matrix]
Outputs: Na+ [cytosol] + BET [cytosol]
Catalyst: Slc22a4 [mitochondrial outer membrane], amino-acid betaine transmembrane transporter activity
PMID: 16729965, 33124720, 10966938
Leads to: step 5

(5) Remethylation of homocysteine via betaine degradation
Inputs: BET + HCYS
Outputs: DMGLY + L-Met
Location: cytosol
Catalyst: BHMT:Zn2+ tetramer, betaine-homocysteine S-methyltransferase activity (EC 2.1.1.5)
Where:
  HCYS = L-homocysteine zwitterion
  DMGLY = N,N-dimethylglycine zwitterion
  L-Met = L-methionine zwitterion
  BHMT:Zn2+ tetramer = complex of 4 BHMT:Zn2+
  BHMT:Zn2+ = complex of BHMT, Zn2+
PMID: 18457970
Follows, from another pathway: AHCY:NAD+ tetramer hydrolyses AdoHcy (in Sulfur amino acid metabolism)
Leads on, in another pathway, to: MAT1A multimers transfer Ado from ATP to L-Met (in Sulfur amino acid metabolism)

(6) DMGDH:FAD oxidatively demethylates DMGLY to SARC
Inputs: FAD + H+ + THFpolyGlu + DMGLY
Outputs: MeTHFpolyGlu + FADH2 + SARC
Location: mitochondrial matrix
Catalyst: DMGDH:FAD, dimethylglycine dehydrogenase activity (active unit: DMGDH) (EC 1.5.8.4)
Where:
  THFpolyGlu = (6S)-5,6,7,8-tetrahydrofolyl-poly(gamma-glutamate) macromolecule
  MeTHFpolyGlu = (6R)-5,10-methylenetetrahydrofolate poly(gamma-L-glutamate) macromolecule
  SARC = sarcosine zwitterion
  DMGDH:FAD = complex of FAD, DMGDH
PMID: 11231903, 10767172, 27486859
Leads to: step 7

(7) SARDH:FAD oxidatively demethylates SARC to Gly
Inputs: H+ + FAD + THFpolyGlu + SARC
Outputs: Gly + MeTHFpolyGlu + FADH2
Location: mitochondrial matrix
Catalyst: SARDH:FAD, sarcosine dehydrogenase activity (EC 1.5.8.3)
Where:
  Gly = glycine zwitterion
  SARDH:FAD = complex of FAD, SARDH
PMID: 10444331, 22825317, 6163778
Leads on, in another pathway, to: PXLP-K280-SHMT2 tetramer transfers CH2OH group to Gly to form L-Ser (in Metabolism of folate and pterines)

Members (8): Aldh7a1, Bhmt, Chdh, Dmgdh, Sardh, Slc22a4, Slc44a1, Slc44a2